One subsystem of EMBL GEMs Oscillibacter valericigenes Sjm18 20, a genome-scale metabolic model of Oscillibacter valericigenes Sjm18 20: 7 reactions and 5 genes.
The model file names no subsystems; reactions are grouped by the subsystem or pathway that their identifiers have in BiGG, VMH, KEGG or MetaCyc, so a group may be only a fragment of its pathway.

reaction | equation | compartment | EC | gene rule | PMID
Gamma-hydroxybutyrate dehydrogenase (NADPH) | H+ + NADPH + Succinic semialdehyde <=> Gamma-hydroxybutyrate + NADP+ | cytosol | 1.1.1.-, 1.1.1. | - | -
3-oxoacid CoA-transferase (Succinyl-CoA: 4-hydroxybutanoate) | Gamma-hydroxybutyrate + Succinyl-CoA <=> Succinate + 4-Hydroxybutanoyl-CoA | cytosol | - | WP_014116002.1 or WP_014119806.1 | -
Inositol 2-dehydrogenase | Myo-Inositol + NAD+ => H+ + NADH + 2-Inosose | cytosol | 1.1.1.18 | WP_083855485.1 | -
3-oxoacid CoA-transferase (Succinyl-CoA: acetoacetate) | Acetoacetate + Succinyl-CoA => Acetoacetyl-CoA + Succinate | cytosol | 2.8.3.5 | WP_014116002.1 or WP_014119806.1 | -
Pyruvate synthase | CoA + Pyruvate + Ferredoxin (oxidized form 4:2) => Acetyl-CoA + CO2 + H+ + Ferredoxin (reduced form 4:2) | cytosol | - | - | -
Pyruvate,phosphate dikinase. | ATP + Phosphate + Pyruvate => AMP + H+ + Phosphoenolpyruvate + Diphosphate | cytosol | 2.7.9.1 | WP_014120324.1 | -
Vinylacetyl-CoA Delta-isomerase | Vinylacetyl-CoA <=> Crotonoyl-CoA | cytosol | 5.3.3.3 | WP_014116010.1 | -

Subsystem: Central Metabolism